Response to iron deficiency

Organism: Brassica juncea
Source: Plant Reactome R-BJU-9025714

Inferred computationally, by protein orthology, from the curated rice pathway; names of forms and residue numbers follow that pathway's proteins.

Parent pathway: Inorganic nutrients metabolism
Contains the pathways:
- Mugineic acid biosynthesis (followed by: Iron uptake and transport in root vascular system)
- Iron uptake and transport in root vascular system

Participating genes (sub-pathways included) (22): BjuA01g29020S, BjuA02g31060S, BjuA03g55750S, BjuA06g36710S, BjuA08g11410S, BjuA08g18520S, BjuA09g70390S, BjuA10g09680S, BjuA10g11620S, BjuA10g27240S, BjuB02g26540S, BjuB02g29040S, BjuB02g45800S, BjuB02g65850S, BjuB02g69170S, BjuB04g28360S, BjuB05g33030S, BjuB05g53590S, BjuB06g57450S, BjuB08g29430S, BjuUnng18710S, MSAMS5